Organism: Spirodela polyrhiza
Source: MapMan bin assignment (PLAZA 5.0)

Genes assigned to this bin (1):
- Spipo22G0041200

MapMan bin: Cytoskeleton organisation > microtubular network > microtubule Tubulin heterodimer formation > gamma-Tubulin Ring Complex (gamma-TuRC) > regulatory component GCP-WD/NEDD1
Identifier: 20.1.2.1.7
Parent bin: Cytoskeleton organisation > microtubular network > microtubule Tubulin heterodimer formation > gamma-Tubulin Ring Complex (gamma-TuRC)
